A KEGG organism pathway
Organism: Streptomyces violaceus (Prokaryotes > Bacteria > Actinomycetota > Streptomyces)
Projected from a reference pathway through KEGG orthologs, so not all of it need apply to this organism.

Reactions
* L-Glutamate => gamma-L-Glutamyl-L-cysteine. ATP + L-Glutamate + L-Cysteine <=> ADP + Orthophosphate + gamma-L-Glutamyl-L-cysteine (R00894, EC 6.3.2.2). Catalysed by glutamate---cysteine ligase: egtA (RI060_04020); glutamate---cysteine ligase / carboxylate-amine ligase: RI060_41155.
* 5-Oxoproline => L-Glutamate. ATP + 5-Oxoproline + 2 H2O <=> ADP + Orthophosphate + L-Glutamate (R00251, EC 3.5.2.9). Catalysed by 5-oxoprolinase (ATP-hydrolysing): RI060_35535; 5-oxoprolinase (ATP-hydrolysing) subunit A: RI060_35465, RI060_03270.
* Glutathione => Glutathione disulfide. Hydrogen peroxide + 2 Glutathione <=> Glutathione disulfide + 2 H2O (R00274, EC 1.11.1.9). Catalysed by glutathione peroxidase: RI060_18235, RI060_24435.
* Glutathione => Cys-Gly + L-Glutamate. Glutathione + H2O <=> Cys-Gly + L-Glutamate (R00494, EC 3.4.19.13). Catalysed by gamma-glutamyltranspeptidase / glutathione hydrolase: RI060_07510, ggt (RI060_07670).
* Cys-Gly => Glycine + L-Cysteine. Cys-Gly + H2O <=> L-Cysteine + Glycine (R00899, EC 3.4.11.1, 3.4.11.2). Catalysed by leucyl aminopeptidase: RI060_31000; aminopeptidase N: pepN (RI060_20835), pepN (RI060_27600), pepN (RI060_27690), pepN (RI060_31950).
* Glutathione + L-Amino acid => (5-L-Glutamyl)-L-amino acid + Cys-Gly. Glutathione + L-Amino acid <=> Cys-Gly + (5-L-Glutamyl)-L-amino acid (R01262, EC 2.3.2.2). Catalysed by gamma-glutamyltranspeptidase / glutathione hydrolase: RI060_07510, ggt.
* R-S-Glutathione => R-S-Cysteinylglycine + L-Glutamate. R-S-Glutathione + H2O <=> R-S-Cysteinylglycine + L-Glutamate (R03916, EC 2.3.2.2). Catalysed by gamma-glutamyltranspeptidase / glutathione hydrolase: RI060_07510, ggt.
* R-S-Cysteinylglycine => S-Substituted L-cysteine + Glycine. R-S-Cysteinylglycine + H2O <=> S-Substituted L-cysteine + Glycine (R04951, EC 3.4.11.1, 3.4.11.2). Catalysed by leucyl aminopeptidase: RI060_31000; aminopeptidase N: pepN.
* NADP+ => NADPH. Isocitrate + NADP+ <=> 2-Oxoglutarate + CO2 + NADPH + H+ (R00267, EC 1.1.1.42). Catalysed by isocitrate dehydrogenase: RI060_05115.
* NADP+ => NADPH. 6-Phospho-D-gluconate + NADP+ <=> D-Ribulose 5-phosphate + CO2 + NADPH + H+ (R01528, EC 1.1.1.44). Catalysed by 6-phosphogluconate dehydrogenase: gnd (RI060_21100), gndA (RI060_04355), gnd (RI060_06420).
* NADP+ => NADPH. beta-D-Glucose 6-phosphate + NADP+ <=> D-Glucono-1,5-lactone 6-phosphate + NADPH + H+ (R02736, EC 1.1.1.363, 1.1.1.49). Catalysed by glucose-6-phosphate 1-dehydrogenase: zwf (RI060_32525), zwf (RI060_06405).
* Putrescine => Spermidine. S-Adenosylmethioninamine + Putrescine <=> 5'-Methylthioadenosine + Spermidine (R01920, EC 2.5.1.16). Catalysed by spermidine synthase: RI060_19175.
* Cadaverine => Aminopropylcadaverine. S-Adenosylmethioninamine + Cadaverine <=> 5'-Methylthioadenosine + Aminopropylcadaverine (R08359, EC 2.5.1.16). Catalysed by spermidine synthase: RI060_19175.

Compounds on the reference map, across all species
NADPH; NADP+; Acetyl-CoA; L-Glutamate; Glycine; Glutathione; Ascorbate; L-Ornithine; L-Cysteine; Glutathione disulfide; Putrescine; L-Amino acid; Spermidine; gamma-L-Glutamyl-L-cysteine; Spermine; RX; Cys-Gly; Cadaverine; 5-Oxoproline; Trypanothione; R-S-Glutathione; Trypanothione disulfide; Bis-gamma-glutamylcystine; (5-L-Glutamyl)-L-amino acid; Dehydroascorbate; S-Substituted L-cysteine; S-Substituted N-acetyl-L-cysteine; R-S-Cysteinylglycine; Glutathionylspermidine; Glutathionylspermine; Bis(glutathionyl)spermine; Bis(glutathionyl)spermine disulfide; Aminopropylcadaverine; Glutathionylaminopropylcadaverine; Homotrypanothione; Homotrypanothione disulfide; Tryparedoxin; Tryparedoxin disulfide

Name of this pathway: Glutathione metabolism - Streptomyces violaceus
KEGG pathway sjn00480
Class: Metabolism > Metabolism of other amino acids

Related pathways
* Arginine biosynthesis; Alanine, aspartate and glutamate metabolism; Cysteine and methionine metabolism; Taurine and hypotaurine metabolism; Cyanoamino acid metabolism
